Nucleotide metabolism > pyrimidines > salvage pathway
Cenchrus purpureus, MapMan bin assignment (PLAZA 5.0)

Identifier: 6.2.2
Parent bin: Nucleotide metabolism > pyrimidines
Child terms with annotated genes: Nucleotide metabolism > pyrimidines > salvage pathway > uridine/cytidine kinase (UCK) (10); Nucleotide metabolism > pyrimidines > salvage pathway > uracil phosphoribosyltransferase (UPP) (8)

Nucleotide metabolism > pyrimidines > salvage pathway > uridine/cytidine kinase (UCK) (10):
GWHGAORA012090 GWHGAORA014782 GWHGAORA034434 GWHGAORA065015 GWHGAORA037069 GWHGAORA032471 GWHGAORA007631 GWHGAORA007639 GWHGAORA048188 GWHGAORA012108

Nucleotide metabolism > pyrimidines > salvage pathway > uracil phosphoribosyltransferase (UPP) (8):
GWHGAORA063974, GWHGAORA023254, GWHGAORA029611, GWHGAORA056909, GWHGAORA061447, GWHGAORA038132, GWHGAORA003182, GWHGAORA003202
